Organism: Capnocytophaga canimorsus Cc5. Proteins placed by automatic annotation (unreviewed entries).

Sub-pathway: thiamine diphosphate from thiamine phosphate
Step 1 of 1: thiamine-phosphate kinase (EC 2.7.4.16). Genes: thiL (Ccan_23540, F9YVW5)
  thiamine phosphate + ATP = thiamine diphosphate + ADP [RHEA:15913]

Pathway: thiamine diphosphate biosynthesis (cofactor biosynthesis) in Capnocytophaga canimorsus Cc5.
